Phytohormone action > signalling peptides > NCRP (non-cysteine-rich-peptide) category > DVL/ROT-peptide activity > DVL/RTFL-precursor polypeptide
Coffea canephora, MapMan bin assignment (PLAZA 5.0)

Identifier: 11.10.1.6.1
Parent bin: Phytohormone action > signalling peptides > NCRP (non-cysteine-rich-peptide) category > DVL/ROT-peptide activity

Genes assigned to this bin (3):
- Cc02_g07600
- Cc01_g13180
- Cc06_g09330
